Peroxisomal fatty acid beta-oxidation in Fusarium floridanum

Class: Lipid metabolism. Proteins placed by automatic annotation (unreviewed entries).

Member: acyl-CoA oxidase (EC 1.3.3.6). Genes: CEP51_007616 (A0A428RNU3)
  a 2,3-saturated acyl-CoA + O2 = a (2E)-enoyl-CoA + H2O2 [RHEA:38959]
